EMBL GEMs Oscillochloris trichoides DG 6: Fatty Acid Metabolism
Organism: Oscillochloris trichoides DG 6
3 reactions.
The model file names no subsystems; reactions are grouped by the subsystem or pathway that their identifiers have in BiGG, VMH, KEGG or MetaCyc, so a group may be only a fragment of its pathway.

- ATP + 8 CoA + 6 FAD + 7 H2O + Hexadecenoate (n-C16:1) + 7 NAD+ -> 8 Acetyl-CoA + AMP + 6 FADH2 + 7 H+ + 7 NADH + Diphosphate in the cytosol. FAO11, no gene assigned.
- ATP + 9 CoA + 8 FAD + 8 H2O + 8 NAD+ + Octadecanoate (n-C18:0) -> 9 Acetyl-CoA + AMP + 8 FADH2 + 8 H+ + 8 NADH + Diphosphate in the cytosol. Fatty acid oxidation (octadecanoate), no gene assigned.
- H2O + Phosphatidyl 1D myo inositol -> 1,2-Diacyl-sn-glycerol (dihexadecanoyl, n-C16:0) + H+ + 1D-myo-Inositol 1-phosphate in the cytosol. PLCD, no gene assigned.